Cell wall organisation > cutin and suberin > export > cuticular lipid transfer accessory factor (LTPG)
Zostera marina, MapMan bin assignment (PLAZA 5.0)

Identifier: 21.9.4.4
Parent bin: Cell wall organisation > cutin and suberin > export

Genes assigned to this bin (1):
- Zosma04g07150
